Triacylglycerol biosynthesis in Actinopolyspora alba

Class: Glycerolipid metabolism. Proteins placed by automatic annotation (unreviewed entries).

Member: diacylglycerol O-acyltransferase (EC 2.3.1.20). Genes: SAMN04487819_102420 (A0A1I1UTG6)
  an acyl-CoA + a 1,2-diacyl-sn-glycerol = a triacyl-sn-glycerol + CoA [RHEA:10868]
